Organism: Equus caballus

Ligands in cell-cell communication lists:
1. INSL3: listed by ConnectomeDB2025; inferred from the human pair; PMID 16411781
2. PLGRKT: listed by ConnectomeDB2025; inferred from the human pair; PMID 16411781, 24641548
3. RLN3: listed by ConnectomeDB2025; inferred from the human pair; PMID 15367576, 16411781

Receptor: RXFP3